A KEGG organism pathway
Organism: Pontimonas salivibrio (Prokaryotes > Bacteria > Actinomycetota > Pontimonas)
Genes are placed on KEGG's reference pathway by orthology. The organism may not use every step.
Only part of this genome's gene assignments is listed here.

Reactions:
* Ammonia => L-Glutamine. ATP + L-Glutamate + Ammonia <=> ADP + Orthophosphate + L-Glutamine (R00253, EC 6.3.1.2). Catalysed by glutamine synthetase: C3B54_11917, C3B54_11919.
* L-Glutamate <=> Ammonia. L-Glutamate + NADP+ + H2O <=> 2-Oxoglutarate + Ammonia + NADPH + H+ (R00248, EC 1.4.1.13). Catalysed by glutamate synthase (NADPH) large chain: C3B54_111076.
* L-Glutamine => L-Glutamate. 2 L-Glutamate + NADP+ <=> L-Glutamine + 2-Oxoglutarate + NADPH + H+ (R00114, EC 1.4.1.13). Catalysed by glutamate synthase (NADPH) large chain: C3B54_111076.

Name of this pathway: Nitrogen metabolism - Pontimonas salivibrio
KEGG pathway psai00910
Class: Metabolism > Energy metabolism

The biological process of the nitrogen cycle is a complex interplay among different microorganisms catalyzing different reactions, where nitrogen is found in various oxidation states ranging from +5 in nitrate to -3 in ammonia. The core nitrogen cycle involves four reduction pathways and two oxidation pathways. Nitrogen fixation is the process of reducing atmospheric molecular nitrogen to ammonia, a biologically useful reduced form incorporated into amino acids and other vital compounds. The ability of fixing atmospheric nitrogen by the nitrogenase enzyme complex is present in restricted prokaryotes (diazotrophs). The other reduction pathways are assimilatory nitrate reduction and dissimilatory nitrate reduction both for conversion to ammonia, and denitrification. Denitrification is a respiration in which nitrate or nitrite is reduced as a terminal electron acceptor under low oxygen or anoxic conditions, producing gaseous nitrogen compounds (N2, NO and N2O) to the atmosphere. The two oxidation pathways are nitrification and anaerobic ammonium oxidation (anammox). Nitrification is the oxidation of ammonia (NH3) with oxygen into nitrite followed by the oxidation of nitrite into nitrate. The first step is performed by ammonia-oxidizing microorganisms (e.g., Nitrosomonas and Nitrosococcus) and the second step by nitrite-oxidizing microorganisms (e.g., Nitrobacter). Anammox is a biochemical process of oxidizing ammonium (NH4+) into dinitrogen gas (N2) using nitrite as an electron acceptor. It occurs in the anammoxosome, a membrane bound compartment inside the cytoplasm, of anammox bacteria (e.g., Planctomycetes).
